A KEGG organism pathway
Organism: Rickettsia slovaca D-CWPP (Prokaryotes > Bacteria > Alphaproteobacteria > Rickettsia)
Projected from a reference pathway through KEGG orthologs, so not all of it need apply to this organism.

Reaction sequence 1
(1) GTP => Formamidopyrimidine nucleoside triphosphate. GTP + H2O <=> Formamidopyrimidine nucleoside triphosphate (R00428, EC 3.5.4.16). Catalysed by GTP cyclohydrolase IA: folE (MC3_03010).
(2) Formamidopyrimidine nucleoside triphosphate => 2,5-Diaminopyrimidine nucleoside triphosphate. Formamidopyrimidine nucleoside triphosphate + H2O <=> 2,5-Diaminopyrimidine nucleoside triphosphate + Formate (R05046, EC 3.5.4.16). Catalysed by GTP cyclohydrolase IA: folE.
(3) 2,5-Diaminopyrimidine nucleoside triphosphate <=> 2,5-Diamino-6-(5'-triphosphoryl-3',4'-trihydroxy-2'-oxopentyl)-amino-4-oxopyrimidine (R05048, EC 3.5.4.16). Catalysed by GTP cyclohydrolase IA: folE.
(4) 2,5-Diamino-6-(5'-triphosphoryl-3',4'-trihydroxy-2'-oxopentyl)-amino-4-oxopyrimidine => 7,8-Dihydroneopterin 3'-triphosphate. 7,8-Dihydroneopterin 3'-triphosphate + H2O <=> 2,5-Diamino-6-(5'-triphosphoryl-3',4'-trihydroxy-2'-oxopentyl)-amino-4-oxopyrimidine (R04639, EC 3.5.4.16). Catalysed by GTP cyclohydrolase IA: folE.
(5) 7,8-Dihydroneopterin 3'-triphosphate => 6-Carboxy-5,6,7,8-tetrahydropterin. 7,8-Dihydroneopterin 3'-triphosphate + H2O <=> 6-Carboxy-5,6,7,8-tetrahydropterin + Acetaldehyde + Triphosphate (R09959, EC 4.1.2.50). Catalysed by 6-pyruvoyltetrahydropterin/6-carboxytetrahydropterin synthase: MC3_01315.
(6) 6-Carboxy-5,6,7,8-tetrahydropterin => 7-Carboxy-7-carbaguanine. 6-Carboxy-5,6,7,8-tetrahydropterin <=> 7-Carboxy-7-carbaguanine + Ammonia (R10002, EC 4.3.99.3). Catalysed by 7-carboxy-7-deazaguanine synthase: MC3_05190.
(7) 7-Carboxy-7-carbaguanine => 7-Cyano-7-carbaguanine. 2 ATP + Ammonia + 7-Carboxy-7-carbaguanine <=> 2 AMP + 2 Diphosphate + 7-Cyano-7-carbaguanine (R09978, EC 6.3.4.20). Catalysed by 7-cyano-7-deazaguanine synthase: MC3_06130.
(8) 7-Cyano-7-carbaguanine => 7-Aminomethyl-7-carbaguanine. 7-Aminomethyl-7-carbaguanine + 2 NADP+ <=> 7-Cyano-7-carbaguanine + 2 NADPH + 2 H+ (R07605, EC 1.7.1.13). Catalysed by 7-cyano-7-deazaguanine reductase: queF (MC3_00625).

Reaction sequence 2 (genes listed for only part of it)
(1) GTP => Formamidopyrimidine nucleoside triphosphate. Reaction R00428 (folE), as in step 1 of reaction sequence 1.
(2) Formamidopyrimidine nucleoside triphosphate => 2,5-Diaminopyrimidine nucleoside triphosphate. Reaction R05046 (folE), as in step 2 of reaction sequence 1.
(3) 2,5-Diaminopyrimidine nucleoside triphosphate => 2,5-Diamino-6-(5'-triphosphoryl-3',4'-trihydroxy-2'-oxopentyl)-amino-4-oxopyrimidine. Reaction R05048 (folE), as in step 3 of reaction sequence 1.
(4) 2,5-Diamino-6-(5'-triphosphoryl-3',4'-trihydroxy-2'-oxopentyl)-amino-4-oxopyrimidine => 7,8-Dihydroneopterin 3'-triphosphate. Reaction R04639 (folE), as in step 4 of reaction sequence 1.
(5) 7,8-Dihydroneopterin 3'-triphosphate => Dihydroneopterin phosphate. Reaction R04638. No gene is listed for this step.
(6) Dihydroneopterin phosphate => 7,8-Dihydroneopterin. Reaction R04621. No gene is listed for this step.
(7) 7,8-Dihydroneopterin => 6-(Hydroxymethyl)-7,8-dihydropterin. Reaction R03504. No gene is listed for this step.
(8) 6-(Hydroxymethyl)-7,8-dihydropterin => 6-Hydroxymethyl-7,8-dihydropterin diphosphate. Reaction R03503. No gene is listed for this step.
(9) From the product of step 7: 6-(Hydroxymethyl)-7,8-dihydropterin => Dihydropteroate. Reaction R03066. No gene is listed for this step.
(10) From the product of step 8: 6-Hydroxymethyl-7,8-dihydropterin diphosphate => Dihydropteroate. Reaction R03067. No gene is listed for this step.
(11) Dihydropteroate => Dihydrofolate. ATP + Dihydropteroate + L-Glutamate <=> ADP + Orthophosphate + Dihydrofolate (R02237, EC 6.3.2.12, 6.3.2.17). Catalysed by dihydrofolate synthase / folylpolyglutamate synthase: MC3_03830.
(12) Dihydrofolate <=> Tetrahydrofolate. Tetrahydrofolate + NAD+ <=> Dihydrofolate + NADH + H+ (R00936, EC 1.5.1.3). Catalysed by dihydrofolate reductase: MC3_00235. Alternatively: Tetrahydrofolate + NADP+ <=> Dihydrofolate + NADPH + H+ (R00939, EC 1.5.1.3). Catalysed by dihydrofolate reductase: MC3_00235.

Further reactions
  7,8-Dihydroneopterin 3'-triphosphate => 6-Pyruvoyltetrahydropterin. 7,8-Dihydroneopterin 3'-triphosphate <=> 6-Pyruvoyltetrahydropterin + Triphosphate (R04286, EC 4.2.3.12). Catalysed by 6-pyruvoyltetrahydropterin/6-carboxytetrahydropterin synthase: MC3_01315.
  Dihydrofolate <=> Folate. Dihydrofolate + NAD+ <=> Folate + NADH + H+ (R02235, EC 1.5.1.3). Catalysed by dihydrofolate reductase: MC3_00235.
  Folate => Tetrahydrofolate. Tetrahydrofolate + 2 NAD+ <=> Folate + 2 NADH + 2 H+ (R00937, EC 1.5.1.3). Catalysed by dihydrofolate reductase: MC3_00235.
  Tetrahydrofolate <=> THF-L-glutamate. ATP + Tetrahydrofolate + L-Glutamate <=> ADP + Orthophosphate + THF-L-glutamate (R00942, EC 6.3.2.17). Catalysed by dihydrofolate synthase / folylpolyglutamate synthase: MC3_03830.
  Folate => Tetrahydrofolate. Tetrahydrofolate + 2 NADP+ <=> Folate + 2 NADPH + 2 H+ (R00940, EC 1.5.1.3). Catalysed by dihydrofolate reductase: MC3_00235.
  Dihydrofolate <=> Folate. Dihydrofolate + NADP+ <=> Folate + NADPH + H+ (R02236, EC 1.5.1.3). Catalysed by dihydrofolate reductase: MC3_00235.
  4a-Hydroxytetrahydrobiopterin => Dihydrobiopterin. 4a-Hydroxytetrahydrobiopterin <=> Dihydrobiopterin + H2O (R04734, EC 4.2.1.96). Catalysed by 4a-hydroxytetrahydrobiopterin dehydratase: MC3_01835.
  7,8-Dihydrobiopterin => Tetrahydrobiopterin. Tetrahydrobiopterin + NADP+ <=> 7,8-Dihydrobiopterin + NADPH + H+ (R11765, EC 1.5.1.3). Catalysed by dihydrofolate reductase: MC3_00235.
  THF-polyglutamate <=> THF-polyglutamate. ATP + THF-polyglutamate(n) + L-Glutamate <=> ADP + Orthophosphate + THF-polyglutamate(n+1) (R04241, EC 6.3.2.17). Catalysed by dihydrofolate synthase / folylpolyglutamate synthase: MC3_03830.

The pathway described above: Folate biosynthesis - Rickettsia slovaca D-CWPP
KEGG pathway rsw00790
Class: Metabolism > Metabolism of cofactors and vitamins

Modules complete in this genome
  PreQ1 biosynthesis, GTP => 7-Aminomethyl-7-deazaguanine (M00988)
